Transferases: transferring nitrogenous groups (EC 2.6) in the metabolic network seed_Opt83333_1 of Escherichia coli (strain K12)

- O-Phospho-4-hydroxy-L-threonine:2-oxoglutarate aminotransferase (rxn03445): 2-oxoglutarate + 4-(phosphooxy)-L-threonine <=> (R)-3-hydroxy-2-oxo-4-phosphooxybutanoate + L-glutamate [cytoplasm]. Genes: peg.892. EC 2.6.1.52
- putrescine:2-oxoglutarate aminotransferase (rxn00856): putrescine + 2-oxoglutarate <=> 4-aminobutanal + L-glutamate [cytoplasm]. Genes: peg.3020. EC 2.6.1.29, 2.6.1.82
- N-Succinyl-L-2,6-diaminoheptanedioate:2-oxoglutarate amino-transferase (rxn03087): 2-oxoglutarate + N-succinyl-(2S,6S)-2,6-diaminopimelate <=> (S)-2-succinylamino-6-oxoheptanedioate + L-glutamate [cytoplasm]. Genes: peg.3294. EC 2.6.1.17
- N2-succinyl-L-ornithine:2-oxoglutarate 5-aminotransferase (rxn02944): N(2)-succinyl-L-ornithine + 2-oxoglutarate <=> N-succinyl-L-glutamate 5-semialdehyde + L-glutamate [cytoplasm]. Genes: peg.1731. EC 2.6.1.81
- L-Valine:pyruvate aminotransferase (rxn00904): L-alanine + 3-methyl-2-oxobutanoate <=> L-valine + pyruvate [cytoplasm]. Genes: peg.3506. EC 2.6.1.66
- pyridoxine 5'-phosphate synthase (rxn04070): 3-amino-2-oxopropyl phosphate + 1-deoxy-D-xylulose 5-phosphate => H(+) + pyridoxine 5'-phosphate + phosphate + 2 H2O [cytoplasm]. Genes: peg.2534. EC 2.6.99.2
- L-Phenylalanine:2-oxoglutarate aminotransferase (rxn00493): 2-oxoglutarate + L-phenylalanine <=> 3-phenylpyruvate + L-glutamate [cytoplasm]. Genes: peg.1996. EC 2.6.1.1, 2.6.1.42, 2.6.1.57, 2.6.1.9
- L-tyrosine:2-oxoglutarate aminotransferase (rxn00527): 2-oxoglutarate + L-tyrosine <=> 3-(4-hydroxyphenyl)pyruvate + L-glutamate [cytoplasm]. Genes: peg.1996. EC 2.6.1.1, 2.6.1.5, 2.6.1.57, 2.6.1.9
- L-glutamine:D-fructose-6-phosphate isomerase (deaminating) (rxn00555): beta-D-fructose 6-phosphate + L-glutamine <=> alpha-D-glucosamine 6-phosphate + L-glutamate [cytoplasm]. Genes: peg.3666. EC 2.6.1.16
- L-arogenate:2-oxoglutarate aminotransferase (rxn01270): L-aspartate + prephenate <=> oxaloacetate + L-arogenate [cytoplasm]. Genes: peg.3964. EC 2.6.1.1, 2.6.1.78
- 4-Hydroxy-L-glutamate:2-oxoglutarate aminotransferase (rxn02339): 4-hydroxy-2-oxoglutarate + L-glutamate <=> 2-oxoglutarate + (4S)-4-hydroxy-L-glutamate [cytoplasm]. Genes: peg.913. EC 2.6.1.23
- S-Adenosyl-L-methionine:8-amino-7-oxononanoate aminotransferase (rxn02312): (7R,8S)-7,8-diammoniononanoate + S-adenosyl-4-methylsulfanyl-2-oxobutanoate <=> S-adenosyl-L-methionine + (8S)-8-amino-7-oxononanoate [cytoplasm]. Genes: peg.760. EC 2.6.1.62
- 3-Phosphoserine:2-oxoglutarate aminotransferase (rxn02914): O-phospho-L-serine + 2-oxoglutarate <=> 3-phosphooxypyruvate + L-glutamate [cytoplasm]. Genes: peg.892. EC 2.6.1.52
- L-Isoleucine:2-oxoglutarate aminotransferase (rxn01575): (S)-3-methyl-2-oxopentanoate + L-glutamate <=> L-isoleucine + 2-oxoglutarate [cytoplasm]. Genes: peg.3700. EC 2.6.1.42
- L-Aspartate:2-oxoglutarate aminotransferase (rxn00260): L-aspartate + 2-oxoglutarate <=> oxaloacetate + L-glutamate [cytoplasm]. Genes: peg.913. EC 2.6.1.1
- L-Leucine:2-oxoglutarate aminotransferase (rxn00806): L-leucine + 2-oxoglutarate <=> 4-methyl-2-oxopentanoate + L-glutamate [cytoplasm]. Genes: peg.3700. EC 2.6.1.42
- 4-aminobutanoate:2-oxoglutarate aminotransferase (rxn01204): 2-oxoglutarate + 4-aminobutanoate <=> succinate semialdehyde + L-glutamate [cytoplasm]. Genes: peg.1290 or peg.2623. EC 2.6.1.19
- N2-Acetyl-L-ornithine:2-oxoglutarate aminotransferase (rxn01637): N-acetyl-L-glutamate 5-semialdehyde + L-glutamate <=> 2-oxoglutarate + N(2)-acetyl-L-ornithine [cytoplasm]. Genes: peg.3294. EC 2.6.1.11
- chorismate:L-glutamine aminotransferase (rxn01257): 4-amino-4-deoxychorismate + L-glutamate <=> chorismate + L-glutamine [cytoplasm]. Genes: peg.1250 and peg.1795 and peg.3295. EC 2.6.1.85
- 5-Amino-2-oxopentanoate:2-oxoglutarate aminotransferase (rxn02320): 2-oxoglutarate + L-histidinol phosphate <=> 3-(imidazol-4-yl)-2-oxopropyl phosphate + L-glutamate [cytoplasm]. Genes: peg.1996. EC 2.6.1.9
- L-Valine:2-oxoglutarate aminotransferase (rxn00903): L-valine + 2-oxoglutarate <=> 3-methyl-2-oxobutanoate + L-glutamate [cytoplasm]. Genes: peg.3700. EC 2.6.1.42
